Organism: Drosophila melanogaster

Inferred computationally, by protein orthology, from the curated human pathway; names of forms and residue numbers follow that pathway's proteins.

Steps:

1. ADRA2A,B,C bind ADR,NAd
Equation: ADR, NAd [extracellular region] + ADRA2A,B,C [plasma membrane] => ADRA2A,B,C:ADR,NAd [plasma membrane]
Where:
  ADR, NAd = any of ADR, NAd
  ADR = (R)-adrenaline(1+)
  NAd = (R)-noradrenaline(1+)
  ADRA2A,B,C = any of Homologues of ADRA2A, Homologues of ADRA2B, Oct-TyrR(1-462)
  Homologues of ADRA2A = any of Octalpha2R(1-465), Oct-TyrR(1-465)
  Homologues of ADRA2B = any of Octalpha2R(1-450), Oct-TyrR(1-450)
  ADRA2A,B,C:ADR,NAd = complex of ADR, NAd, ADRA2A,B,C
Evidence (PubMed): 2823383, 8396931, 2172775

Members (2): Oct-TyrR, Octalpha2R

Pathway: Adrenaline signalling through Alpha-2 adrenergic receptor
Reactome R-DME-392023; GO: platelet activation (GO:0030168)

Parent pathway: Platelet Aggregation (Plug Formation)

Evidence (PubMed): 2823383, 8099279, 10636873